L-histidine degradation into L-glutamate in Mangrovibacter plantisponsor

Class: Amino-acid degradation. Proteins placed by automatic annotation (unreviewed entries).

Sub-pathway: N-formimidoyl-L-glutamate from L-histidine
Step 1 of 3: histidine ammonia-lyase (EC 4.3.1.3). Genes: hutH (DES37_10259, A0A317Q5N5)
  L-histidine = trans-urocanate + NH4(+) [RHEA:21232]
Step 2 of 3: urocanate hydratase (EC 4.2.1.49). Genes: hutU (DES37_102221, A0A317Q6R2)
  4-imidazolone-5-propanoate = trans-urocanate + H2O [RHEA:13101]
Step 3 of 3: imidazolonepropionase (EC 3.5.2.7). Genes: hutI (DES37_102225, A0A317Q626)
  4-imidazolone-5-propanoate + H2O = N-formimidoyl-L-glutamate [RHEA:23660]
